Folate biosynthesis in Opitutaceae bacterium TAV5
Subsystem of KBase model GCF_000242935.2, a genome-scale metabolic model of Opitutaceae bacterium TAV5. It holds 15 reactions and 13 genes.
The model file names no subsystems; reactions are grouped by the subsystem or pathway that their identifiers have in BiGG, VMH, KEGG or MetaCyc, so a group may be only a fragment of its pathway.

1. 5,6,7,8-tetrahydrobiopterin:NAD+ oxidoreductase, EC 1.5.1.34, 1.6.99.7
   NADH + H+ + Dihydrobiopterin <-> NAD + Tetrahydrobiopterin  (cytosol)
   Genes: OPIT5_RS20085
   KEGG R01793

2. 5,6,7,8-tetrahydrobiopterin:NADP+ oxidoreductase, EC 1.5.1.34
   NADPH + H+ + Dihydrobiopterin <-> NADP + Tetrahydrobiopterin  (cytosol)
   Genes: OPIT5_RS20085
   KEGG R01794

3. chorismate:L-glutamine aminotransferase, EC 2.6.1.85
   L-Glutamine + Chorismate <-> L-Glutamate + ADC  (cytosol)
   Genes: OPIT5_RS15140 or OPIT5_RS15140 or OPIT5_RS00010
   KEGG R01716

4. 7,8-dihydropteroate:L-glutamate ligase (ADP-forming), EC 6.3.2.12, 6.3.2.17
   ATP + L-Glutamate + Dihydropteroate -> ADP + Phosphate + H+ + Dihydrofolate  (cytosol)
   Genes: OPIT5_RS18605
   KEGG R02237

5. Tetrahydrofolate:L-glutamate gamma-ligase (ADP-forming), EC 6.3.2.17
   ATP + L-Glutamate + Tetrahydrofolate -> ADP + Phosphate + H+ + THF-L-glutamate  (cytosol)
   Genes: OPIT5_RS18605
   KEGG R00942

6. 4-amino-4-deoxychorismate pyruvate-lyase, EC 4.1.3.38
   ADC -> Pyruvate + H+ + ABEE  (cytosol)
   Genes: OPIT5_RS00015 and OPIT5_RS14705
   KEGG R05553

7. 2-amino-4-hydroxy-6-hydroxymethyl-7,8-dihydropteridine-diphosphate:4-aminobenzoate 2-amino-4-hydroxydihydropteridine-6-methenyltransferase, EC 2.5.1.15
   ABEE + 2-Amino-4-hydroxy-6-hydroxymethyl-7-8-dihydropteridinediphosphate -> PPi + H+ + Dihydropteroate  (cytosol)
   Genes: OPIT5_RS04965
   KEGG R03067

8. 2-amino-4-hydroxy-6-hydroxymethyl-7,8-dihydropteridine:4-aminobenzoate 2-amino-4-hydroxydihydropteridine-6-methenyltransferase, EC 2.5.1.15
   ABEE + 6-hydroxymethyl dihydropterin <-> H2O + Dihydropteroate  (cytosol)
   Genes: OPIT5_RS04965
   KEGG R03066

9. GTP 8,9-hydrolase, EC 3.5.4.16
   H2O + GTP -> Formamidopyrimidine nucleoside triphosphate  (cytosol)
   Genes: OPIT5_RS28740
   KEGG R00428

10. formamidopyrimidine nucleoside triphosphate amidohydrolase, EC 3.5.4.16
   H2O + Formamidopyrimidine nucleoside triphosphate <-> Formate + H+ + 2,5-Diaminopyrimidine nucleoside triphosphate  (cytosol)
   Genes: OPIT5_RS28740
   KEGG R05046

11. 2,5-Diaminopyrimidine nucleoside triphosphate mutase, EC 3.5.4.16
   2,5-Diaminopyrimidine nucleoside triphosphate <-> 2,5-Diamino-6-(5'-triphosphoryl-3',4'-trihydroxy-2'-oxopentyl)- amino-4-oxopyrimidine  (cytosol)
   Genes: OPIT5_RS28740
   KEGG R05048

12. 2-Amino-4-hydroxy-6-(erythro-1,2,3-trihydroxypropyl) dihydropteridine triphosphate hydrolase, EC 3.5.4.16
   2,5-Diamino-6-(5'-triphosphoryl-3',4'-trihydroxy-2'-oxopentyl)- amino-4-oxopyrimidine -> H2O + 7,8-Dihydroneopterin 3'-triphosphate  (cytosol)
   Genes: OPIT5_RS28740
   KEGG R04639

13. 2-Amino-4-hydroxy-6-(erythro-1,2,3-trihydroxypropyl) dihydropteridine triphosphate phosphohydrolase (alkaline optimum), EC 3.1.3.1
   3 H2O + 7,8-Dihydroneopterin 3'-triphosphate -> 3 Phosphate + 3 H+ + Dihydroneopterin  (cytosol)
   Genes: OPIT5_RS16910 and OPIT5_RS13370 and OPIT5_RS15175
   KEGG R04620

14. 2-amino-4-hydroxy-6-(D-erythro-1,2,3-trihydroxypropyl)-7,8-dihydropteridine glycolaldehyde-lyase, EC 4.1.2.25
   Dihydroneopterin <-> Glycolaldehyde + 6-hydroxymethyl dihydropterin  (cytosol)
   Genes: OPIT5_RS19140
   KEGG R03504

15. ATP:2-amino-4-hydroxy-6-hydroxymethyl-7,8-dihydropteridine 6'-pyrophosphotransferase, EC 2.7.6.3
   ATP + 6-hydroxymethyl dihydropterin <-> AMP + H+ + 2-Amino-4-hydroxy-6-hydroxymethyl-7-8-dihydropteridinediphosphate  (cytosol)
   Genes: OPIT5_RS19145
   KEGG R03503